A KEGG organism pathway
Organism: Jatrophihabitans telluris (Prokaryotes > Bacteria > Actinomycetota > Jatrophihabitans)
Projected from a reference pathway through KEGG orthologs, so not all of it need apply to this organism.
Only part of this genome's gene assignments is listed here.

[Reactions]
  Adipyl-CoA => 5-Carboxy-2-pentenoyl-CoA. Adipyl-CoA + FAD <=> 5-Carboxy-2-pentenoyl-CoA + FADH2 (R06943, EC 1.3.99.-). Catalysed by acyl-CoA dehydrogenase: M6D93_03045.

This pathway is Caprolactam degradation - Jatrophihabitans telluris.
KEGG pathway jtl00930
Class: Metabolism > Xenobiotics biodegradation and metabolism
